Pathway: Galactose metabolism - Starkeya sp. ORNL1
KEGG pathway star00052
Organism: Starkeya sp. ORNL1 (Prokaryotes > Bacteria > Alphaproteobacteria > Starkeya)
Derived from the reference map by orthology, which does not show that the pathway is active here.
Class: Metabolism > Carbohydrate metabolism

## Galactonate degradation, De Ley-Doudoroff pathway, galactonate => glycerate-3P (module M00552, complete in this genome)
1) D-Galactonate => 2-Dehydro-3-deoxy-D-galactonate. D-Galactonate <=> 2-Dehydro-3-deoxy-D-galactonate + H2O (R03033, EC 4.2.1.6). Catalysed by galactonate dehydratase: dgoD (G3545_27015).
2) 2-Dehydro-3-deoxy-D-galactonate => 2-Dehydro-3-deoxy-6-phospho-D-galactonate. ATP + 2-Dehydro-3-deoxy-D-galactonate <=> ADP + 2-Dehydro-3-deoxy-6-phospho-D-galactonate (R03387, EC 2.7.1.58). Catalysed by 2-dehydro-3-deoxygalactonokinase: G3545_23000.
3) 2-Dehydro-3-deoxy-6-phospho-D-galactonate => D-Glyceraldehyde 3-phosphate. 2-Dehydro-3-deoxy-6-phospho-D-galactonate <=> Pyruvate + D-Glyceraldehyde 3-phosphate (R01064, EC 4.1.2.21). Catalysed by 2-dehydro-3-deoxyphosphogalactonate aldolase: G3545_16250, G3545_23005.
4) D-Glyceraldehyde 3-phosphate => 3-Phospho-D-glyceroyl phosphate. D-Glyceraldehyde 3-phosphate + Orthophosphate + NAD+ <=> 3-Phospho-D-glyceroyl phosphate + NADH + H+ (R01061, EC 1.2.1.12). Catalysed by glyceraldehyde 3-phosphate dehydrogenase (phosphorylating): gap (G3545_24240).
5) 3-Phospho-D-glyceroyl phosphate => 3-Phospho-D-glycerate. ATP + 3-Phospho-D-glycerate <=> ADP + 3-Phospho-D-glyceroyl phosphate (R01512, EC 2.7.2.3). Catalysed by phosphoglycerate kinase: G3545_24235.

## Galactose degradation, Leloir pathway, galactose => alpha-D-glucose-1P (module M00632, partly present)
1) D-Galactose <=> alpha-D-Galactose (R10619, EC 5.1.3.3). Catalysed by aldose 1-epimerase: G3545_21120.
2) alpha-D-Galactose => alpha-D-Galactose 1-phosphate. Reaction R01092. No gene is listed for this step.
3) alpha-D-Galactose 1-phosphate + UDP-glucose <=> UDP-alpha-D-galactose + D-Glucose 1-phosphate. Reaction R00955. No gene is listed for this step.
4) UDP-alpha-D-galactose <=> UDP-glucose. UDP-glucose <=> UDP-alpha-D-galactose (R00291, EC 5.1.3.2). Catalysed by UDP-glucose 4-epimerase: galE (G3545_25645), G3545_00905.

## Further reactions
D-Galactose => D-Galactono-1,4-lactone. D-Galactose + NAD+ <=> D-Galactono-1,4-lactone + NADH + H+ (R01094, EC 1.1.1.48). Catalysed by D-galactose 1-dehydrogenase: G3545_22985.
D-Galactose => D-Galactono-1,4-lactone. D-Galactose + NADP+ <=> D-Galactono-1,4-lactone + NADPH + H+ (R01097, EC 1.1.1.48). Catalysed by D-galactose 1-dehydrogenase: G3545_22985.
alpha-D-Glucose <=> alpha-D-Glucose 6-phosphate. ATP + alpha-D-Glucose <=> ADP + alpha-D-Glucose 6-phosphate (R01786, EC 2.7.1.2). Catalysed by glucokinase: G3545_25130.
Sucrose => D-Glucose + D-Fructose. Sucrose + H2O <=> D-Fructose + D-Glucose (R00801, EC 3.2.1.20). Catalysed by alpha-glucosidase: G3545_22500.
D-Glucose 1-phosphate <=> UDP-glucose. UTP + D-Glucose 1-phosphate <=> Diphosphate + UDP-glucose (R00289, EC 2.7.7.9). Catalysed by UTP--glucose-1-phosphate uridylyltransferase: galU (G3545_25640).
D-Glucose 1-phosphate <=> alpha-D-Glucose 6-phosphate (R00959, EC 5.4.2.2). Catalysed by phosphoglucomutase: G3545_00665; phosphomannomutase / phosphoglucomutase: G3545_03815.

## Modules complete in this genome
Galactonate degradation, De Ley-Doudoroff pathway, galactonate => glycerate-3P (M00552)
